One carbon pool by folate - Pseudomonas fitomaticsae
KEGG pathway pfit00670
Organism: Pseudomonas fitomaticsae (Prokaryotes > Bacteria > other Gammaproteobacteria > Pseudomonas)
The steps and any description are KEGG's general ones. This genome's genes are matched to them by orthology.
Class: Metabolism > Metabolism of cofactors and vitamins

## Betaine biosynthesis, choline => betaine (module M00555, complete in this genome)
1. Choline => Betaine aldehyde. Choline + Acceptor <=> Betaine aldehyde + Reduced acceptor (R01025, EC 1.1.99.1). Catalysed by choline dehydrogenase: betA (KJY40_28115).
2. Betaine aldehyde => Betaine. Betaine aldehyde + NAD+ + H2O <=> Betaine + NADH + 2 H+ (R02565, EC 1.2.1.8). Catalysed by betaine-aldehyde dehydrogenase: KJY40_13485, KJY40_21955, KJY40_23980, betB (KJY40_28110). Alternatively: Betaine aldehyde + NADP+ + H2O <=> Betaine + NADPH + 2 H+ (R02566, EC 1.2.1.8). Catalysed by betaine-aldehyde dehydrogenase: KJY40_13485, KJY40_21955, KJY40_23980, betB.

## Cysteine biosynthesis, homocysteine + serine => cysteine (module M00338, complete in this genome)
1. L-Serine + L-Homocysteine => L-Cystathionine. L-Serine + L-Homocysteine <=> L-Cystathionine + H2O (R01290, EC 4.2.1.22). Catalysed by cystathionine beta-synthase: KJY40_16975.
2. L-Cystathionine => L-Cysteine. L-Cystathionine + H2O <=> L-Cysteine + Ammonia + 2-Oxobutanoate (R01001, EC 4.4.1.1). Catalysed by cystathionine gamma-lyase: KJY40_16980.

## Methionine degradation (module M00035, partly present)
1. L-Methionine => S-Adenosyl-L-methionine. Orthophosphate + Diphosphate + S-Adenosyl-L-methionine <=> ATP + L-Methionine + H2O (R00177, EC 2.5.1.6). Catalysed by S-adenosylmethionine synthetase: metK (KJY40_28285).
2. S-Adenosyl-L-methionine => S-Adenosyl-L-homocysteine. Reaction R04858. No gene is listed for this step.
3. S-Adenosyl-L-homocysteine => L-Homocysteine. S-Adenosyl-L-homocysteine + H2O <=> Adenosine + L-Homocysteine (R00192, EC 3.13.2.1). Catalysed by adenosylhomocysteinase: ahcY (KJY40_28340).
4. L-Serine + L-Homocysteine => L-Cystathionine. Reaction R01290 (KJY40_16975), as in step 1 of module M00338.

## C1-unit interconversion, prokaryotes (module M00140, partly present)
1. Tetrahydrofolate <=> 5,10-Methylenetetrahydrofolate. 5,10-Methylenetetrahydrofolate + Glycine + H2O <=> Tetrahydrofolate + L-Serine (R00945, EC 2.1.2.1). Catalysed by glycine hydroxymethyltransferase: KJY40_26130, KJY40_27925.
2. 5,10-Methylenetetrahydrofolate <=> 5,10-Methenyltetrahydrofolate. 5,10-Methylenetetrahydrofolate + NADP+ <=> 5,10-Methenyltetrahydrofolate + NADPH (R01220, EC 1.5.1.5). Catalysed by methylenetetrahydrofolate dehydrogenase (NADP+) / methenyltetrahydrofolate cyclohydrolase: folD (KJY40_19105).
3. 5,10-Methenyltetrahydrofolate <=> 10-Formyltetrahydrofolate. 5,10-Methenyltetrahydrofolate + H2O <=> 10-Formyltetrahydrofolate + H+ (R01655, EC 3.5.4.9). Catalysed by methylenetetrahydrofolate dehydrogenase (NADP+) / methenyltetrahydrofolate cyclohydrolase: folD.
4. 10-Formyltetrahydrofolate <=> Tetrahydrofolate. Reaction R00943. No gene is listed for this step.

## Further reactions
5-Methyltetrahydrofolate <=> Tetrahydrofolate. 5-Methyltetrahydrofolate + L-Homocysteine <=> Tetrahydrofolate + L-Methionine (R00946, EC 2.1.1.13). Catalysed by 5-methyltetrahydrofolate--homocysteine methyltransferase: metH (KJY40_16270).
Tetrahydrofolate <=> 5,10-Methylenetetrahydrofolate. [Protein]-S8-aminomethyldihydrolipoyllysine + Tetrahydrofolate <=> Dihydrolipoylprotein + 5,10-Methylenetetrahydrofolate + Ammonia (R04125, EC 2.1.2.10). Catalysed by glycine cleavage system T protein (aminomethyltransferase): gcvT (KJY40_23575), gcvT (KJY40_29075).
5,10-Methylenetetrahydrofolate <=> Dihydrofolate. dUMP + 5,10-Methylenetetrahydrofolate <=> Dihydrofolate + dTMP (R02101, EC 2.1.1.45). Catalysed by thymidylate synthase: KJY40_28810.
Dihydrofolate <=> Tetrahydrofolate. Tetrahydrofolate + NAD+ <=> Dihydrofolate + NADH + H+ (R00936, EC 1.5.1.3). Catalysed by dihydrofolate reductase: KJY40_28745; dihydromonapterin reductase / dihydrofolate reductase: folM (KJY40_05610).
Dihydrofolate <=> Tetrahydrofolate. Tetrahydrofolate + NADP+ <=> Dihydrofolate + NADPH + H+ (R00939, EC 1.5.1.3). Catalysed by dihydrofolate reductase: KJY40_28745; dihydromonapterin reductase / dihydrofolate reductase: folM.
5,10-Methylenetetrahydrofolate => 5-Methyltetrahydrofolate. 5-Methyltetrahydrofolate + NAD+ <=> 5,10-Methylenetetrahydrofolate + NADH + H+ (R07168, EC 1.5.1.54). Catalysed by methylenetetrahydrofolate reductase (NADH): metF (KJY40_28345).
5,10-Methenyltetrahydrofolate => Folinic acid. Folinic acid <=> 5,10-Methenyltetrahydrofolate + H2O (R02300, EC 2.1.2.10). Catalysed by glycine cleavage system T protein (aminomethyltransferase): gcvT.
Folinic acid => 5,10-Methenyltetrahydrofolate. ATP + Folinic acid + H+ <=> ADP + Orthophosphate + 5,10-Methenyltetrahydrofolate (R02301, EC 6.3.3.2). Catalysed by 5-formyltetrahydrofolate cyclo-ligase: KJY40_29130.
5,10-Methenyltetrahydrofolate => Tetrahydrofolate. 5'-Phosphoribosylglycinamide + 5,10-Methenyltetrahydrofolate + H2O <=> 5'-Phosphoribosyl-N-formylglycinamide + Tetrahydrofolate (R04326, EC 2.1.2.2). Catalysed by phosphoribosylglycinamide formyltransferase 1: purN (KJY40_09495).
10-Formyltetrahydrofolate => Tetrahydrofolate. 10-Formyltetrahydrofolate + H2O <=> Formate + Tetrahydrofolate (R00944, EC 3.5.1.10). Catalysed by formyltetrahydrofolate deformylase: purU (KJY40_23790), purU (KJY40_27900).
10-Formyltetrahydrofolate <=> Tetrahydrofolate. 10-Formyltetrahydrofolate + 5'-Phosphoribosylglycinamide <=> Tetrahydrofolate + 5'-Phosphoribosyl-N-formylglycinamide (R04325, EC 2.1.2.2). Catalysed by phosphoribosylglycinamide formyltransferase 1: purN.
10-Formyltetrahydrofolate <=> Tetrahydrofolate. 10-Formyltetrahydrofolate + 1-(5'-Phosphoribosyl)-5-amino-4-imidazolecarboxamide <=> Tetrahydrofolate + 1-(5'-Phosphoribosyl)-5-formamido-4-imidazolecarboxamide (R04560, EC 2.1.2.3). Catalysed by phosphoribosylaminoimidazolecarboxamide formyltransferase / IMP cyclohydrolase: purH (KJY40_04145).
Folate => Tetrahydrofolate. Tetrahydrofolate + 2 NAD+ <=> Folate + 2 NADH + 2 H+ (R00937, EC 1.5.1.3). Catalysed by dihydrofolate reductase: KJY40_28745.
Folate => Tetrahydrofolate. Tetrahydrofolate + 2 NADP+ <=> Folate + 2 NADPH + 2 H+ (R00940, EC 1.5.1.3). Catalysed by dihydrofolate reductase: KJY40_28745.
Folate <=> Dihydrofolate. Dihydrofolate + NAD+ <=> Folate + NADH + H+ (R02235, EC 1.5.1.3). Catalysed by dihydrofolate reductase: KJY40_28745.
Folate <=> Dihydrofolate. Dihydrofolate + NADP+ <=> Folate + NADPH + H+ (R02236, EC 1.5.1.3). Catalysed by dihydrofolate reductase: KJY40_28745.

## Other genes on the map
gcvP (KJY40_23565): aminomethyl-transferring glycine dehydrogenase [K00281; EC 1.4.4.2]
KJY40_29065: glycine dehydrogenase (aminomethyl-transferring) [K00281; EC 1.4.4.2]
lpdA (KJY40_00765): dihydrolipoyl dehydrogenase [K00382; EC 1.8.1.4]
lpdA (KJY40_09415): dihydrolipoyl dehydrogenase [K00382; EC 1.8.1.4]
lpdA (KJY40_18060): dihydrolipoyl dehydrogenase [K00382; EC 1.8.1.4]
gcvH (KJY40_23560): glycine cleavage system protein GcvH [K02437]
gcvH (KJY40_29070): glycine cleavage system protein GcvH [K02437]

## Modules complete in this genome
Tetrahydrofolate biosynthesis, GTP => THF (M00126)
Cysteine biosynthesis, homocysteine + serine => cysteine (M00338)
Betaine biosynthesis, choline => betaine (M00555)
Glycine cleavage system (M00621)
